Pathway: mercaptopurine pharmacokinetics pathway
Species: Chinchilla lanigera
Database: Rat Genome Database Pathway Ontology annotations
Description: The pathway of processing - absorption, distribution, metabolism or elimination - of mercaptopurine. Genetic variations can result in changes in the availability of the drug.
Identifier: PW:0001943
Parent terms: is a mercaptopurine drug pathway
Evidence codes: ISO sequence orthology

Genes annotated directly: ISO from SMPDB (14):
- Gmps (guanosine monophosphate synthase)
- Adk (adenosine kinase)
- Aox1 (aldehyde oxidase 1)
- Rac1 (Rac family small GTPase 1)
- Slc29a1 (solute carrier family 29 member 1 (Augustine blood group))
- Slc29a2 (solute carrier family 29 member 2)
- Slc28a2 (solute carrier family 28 member 2)
- Tpmt (thiopurine S-methyltransferase)
- Abcc4 (ATP binding cassette subfamily C member 4 (PEL blood group))
- Slc28a3 (solute carrier family 28 member 3)
- Ppat (phosphoribosyl pyrophosphate amidotransferase)
- Abcc5 (ATP binding cassette subfamily C member 5)
- Impdh1 (inosine monophosphate dehydrogenase 1)
- Hprt1 (hypoxanthine phosphoribosyltransferase 1)
